Organism: Zea mays
Source: MapMan bin assignment (MapMan store resource 537)

Genes assigned to this bin (12):
- LOC100037767 (cystatin 6)
- LOC100101525 (cystatin 2)
- LOC100273245 (multicystatin)
- LOC100280555 (cysteine proteinase inhibitor B)
- LOC100285320 (multicystatin)
- LOC103652885 (cysteine proteinase inhibitor 8)
- LOC103655132 (Aspartic acid proteinase inhibitor pseudogene)
- LOC542213 (cystatin 1)
- LOC732752 (cystatin 3)
- LOC732753 (cystatin 4)
- LOC732754 (cystatin 7)
- LOC732755 (cystatin 8)

MapMan bin: Protein homeostasis > proteolysis > protease inhibitor activities > Cystatin protease inhibitor
Identifier: 19.4.6.5
Parent bin: Protein homeostasis > proteolysis > protease inhibitor activities
